# RNA processing > RNA modification > tRNA methylation > TRM6-TRM61 tRNA adenosine-methyltransferase complex > component TRM6

Organism: Ananas comosus
Source: MapMan bin assignment (PLAZA 5.0)

Genes assigned to this bin (1):
- LOC109708285 (tRNA (adenine(58)-N(1))-methyltransferase non-catalytic subunit trm6)

Identifier: 16.5.7.1.2
Parent bin: RNA processing > RNA modification > tRNA methylation > TRM6-TRM61 tRNA adenosine-methyltransferase complex
